Organism: Trichinella papuae. Proteins placed by automatic annotation (unreviewed entries).

Sub-pathway: protein N(6)-(lipoyl)lysine from octanoyl-[acyl-carrier-protein]
Step 2 of 2: lipoyl synthase (EC 2.8.1.8). Genes: T10_650 (A0A0V1M968)
  [[Fe-S] cluster scaffold protein carrying a second [4Fe-4S](2+) cluster] + N(6)-octanoyl-L-lysyl-[protein] + 2 oxidized [2Fe-2S]-[ferredoxin] + 2 S-adenosyl-L-methionine + 4 H(+) = [[Fe-S] cluster scaffold protein] + N(6)-[(R)-dihydrolipoyl]-L-lysyl-[protein] + 4 Fe(3+) + 2 hydrogen sulfide + 2 5'-deoxyadenosine + 2 L-methionine + 2 reduced [2Fe-2S]-[ferredoxin] [RHEA:16585]

Not placed at a step:
Other members. Genes: lipt2 (T10_11592, A0A0V1N0N8)

Pathway: protein lipoylation via endogenous pathway (protein modification) in Trichinella papuae.
